# Protein translocation > plasmodesmata intercellular trafficking > regulatory protein (SIEL)

Organism: Lonicera japonica
Source: MapMan bin assignment (PLAZA 5.0)

Genes assigned to this bin (1):
- Lj2C67G1

Identifier: 23.6.1
Parent bin: Protein translocation > plasmodesmata intercellular trafficking
